A KEGG organism pathway
Organism: Frankliniella occidentalis (western flower thrips) (Eukaryotes > Animals > Insects > other Insecta)
The steps and any description are KEGG's general ones. This genome's genes are matched to them by orthology.

Genes
PolD1 (113213059): DNA polymerase delta catalytic subunit isoform X1 [K02327; EC 2.7.7.7]
PolD2 (113210025): DNA polymerase delta subunit 2 [K02328]
mtSSB (113208052): single-stranded DNA-binding protein, mitochondrial [K03111]
PolD3 (113207544): DNA polymerase delta subunit 3 [K03504]
PCNA (113203395): proliferating cell nuclear antigen [K04802]
RpA-70 (113213857): replication protein A 70 kDa DNA-binding subunit [K07466]
Mlh1 (113210841): DNA mismatch repair protein Mlh1 [K08734]
spel1 (113213993): DNA mismatch repair protein Msh2 [K08735]
113214568: DNA mismatch repair protein Msh3 [K08736]
Msh6 (113207724): DNA mismatch repair protein Msh6 [K08737]
113214047: DNA mismatch repair protein Mlh3-like isoform X1 [K08739]
113209768: replication protein A 32 kDa subunit [K10739]
113208844: uncharacterized protein LOC113208844 [K10740]
tos (113207180): exonuclease 1 [K10746; EC 3.1.-.-]
DNAlig1 (113216090): DNA ligase 1 isoform X1 [K10747; EC 6.5.1.1, 6.5.1.6, 6.5.1.7]
Gnf1 (113213690): replication factor C subunit 1 [K10754]
113208495: replication factor C subunit 4 [K10755]
RfC4 (113211828): replication factor C subunit 2 [K10755]
RfC3 (113205945): replication factor C subunit 5 [K10756]
RfC38 (113210716): replication factor C subunit 3 [K10756]
Pms2 (113202772): mismatch repair endonuclease PMS2 [K10858]

This pathway is Mismatch repair - Frankliniella occidentalis (western flower thrips).
KEGG pathway foc03430
Class: Genetic Information Processing > Replication and repair
